Glycolysis in Sneathia vaginalis SN35

Genome GCF_000973085.1 (Fusobacteriota); 10 of 18 orthologous groups present.

- Pgi, Glucose-6-phosphate isomerase (COG0166; EC 5.3.1.9): VC03_RS01280 (WP_046329230.1, 440 aa)
- PfkA, 6-phosphofructokinase, ATP- or PPi-dependent (COG0205; EC 2.7.1.11;EC 2.7.1.90): VC03_RS04760 (WP_046328904.1, 323 aa)
- RbsK, 6-phosphofructokinase, ribokinase family (COG0524; EC 2.7.1.11): VC03_RS04690 (WP_046328892.1, 317 aa), VC03_RS04805 (WP_046328911.1, 377 aa), VC03_RS06360 (WP_046329188.1, 284 aa)
- Fba, Fructose bisphosphate aldolase, class II (COG0191; EC 4.1.2.13): VC03_RS02290 (WP_046329245.1, 328 aa)
- TpiA, Triosephosphate isomerase (COG0149; EC 5.3.1.1): VC03_RS02575 (WP_046329254.1, 250 aa)
- GapA, Glyceraldehyde-3-phosphate dehydrogenase (COG0057; EC 1.2.1.12): VC03_RS05795 (WP_046329088.1, 336 aa)
- Pgk, 3-phosphoglycerate kinase (COG0126; EC 2.7.2.3): VC03_RS05790 (WP_046329087.1, 408 aa)
- GpmA, Phosphoglycerate mutase, BPG-dependent (COG0588; EC 5.4.2.11): VC03_RS04755 (WP_046328903.1, 229 aa)
- Eno, Enolase (COG0148; EC 4.2.1.11): VC03_RS01605 (WP_046328368.1, 436 aa)
- PykF, Pyruvate kinase (COG0469; EC 2.7.1.40): VC03_RS04765 (WP_144406237.1, 483 aa)
Not found in this genome: Glk (COG0837), Hxk (COG5026), OxdD (COG2140), Pfk2 (COG4809), Fba1 (COG3588), FbaB (COG1830), GpmI (COG0696), ApgM (COG3635)
